Organism: Rattus norvegicus
EC: 1.6.5.2
Copies in the complex: 2

Function:
The enzyme apparently serves as a quinone reductase in connection with conjugation reactions of hydroquinons involved in detoxification pathways as well as in biosynthetic processes such as the vitamin K-dependent gamma-carboxylation of glutamate residues in prothrombin synthesis.

Reactions catalysed:
Vitamin K1 + NADPH => Reduced Vitamin K (phylloquinone) + NADP
NADPH => NADP

Enzyme or complex: NAD(P)H dehydrogenase [quinone] 1 (Nqo1, UniProt Q63478)